Pathway: alpha-Linolenic acid metabolism - Ciconia boyciana (Oriental stork)
KEGG pathway cboy00592
Organism: Ciconia boyciana (Oriental stork) (Eukaryotes > Animals > Birds > other Neoaves)
Derived from the reference map by orthology, which does not show that the pathway is active here.
Only part of this genome's gene assignments is listed here.
Class: Metabolism > Lipid metabolism

[Reactions]
OPC8-CoA => trans-2-Enoyl-OPC8-CoA. OPC8-CoA + FAD <=> trans-2-Enoyl-OPC8-CoA + FADH2 (R07888, EC 1.3.3.6). Catalysed by acyl-CoA oxidase: ACOX3 (140652018), ACOX1 (140660628).
3-Oxo-OPC8-CoA => OPC6-CoA. OPC6-CoA + Acetyl-CoA <=> CoA + 3-Oxo-OPC8-CoA (R07891, EC 2.3.1.16). Catalysed by acetyl-CoA acyltransferase 1: ACAA1 (140648572).
OPC6-CoA => trans-2-Enoyl-OPC6-CoA. OPC6-CoA + FAD <=> trans-2-Enoyl-OPC6-CoA + FADH2 (R07892, EC 1.3.3.6). Catalysed by acyl-CoA oxidase: ACOX3, ACOX1.
3-Oxo-OPC6-CoA => OPC4-CoA. OPC4-CoA + Acetyl-CoA <=> CoA + 3-Oxo-OPC6-CoA (R07895, EC 2.3.1.16). Catalysed by acetyl-CoA acyltransferase 1: ACAA1.
OPC4-CoA => trans-2-Enoyl-OPC4-CoA. OPC4-CoA + FAD <=> trans-2-Enoyl-OPC4-CoA + FADH2 (R07896, EC 1.3.3.6). Catalysed by acyl-CoA oxidase: ACOX3, ACOX1.
3-Oxo-OPC4-CoA => (+)-7-Isojasmonic acid CoA. (+)-7-Isojasmonic acid CoA + Acetyl-CoA <=> CoA + 3-Oxo-OPC4-CoA (R07899, EC 2.3.1.16). Catalysed by acetyl-CoA acyltransferase 1: ACAA1.
(9Z,12Z,15Z)-Octadecatrienoic acid => Stearidonic acid. (9Z,12Z,15Z)-Octadecatrienoic acid + Reduced acceptor + Oxygen <=> Stearidonic acid + Acceptor + 2 H2O (R07861, EC 1.14.19.-). Catalysed by acyl-CoA 6-desaturase (Delta-6 desaturase): 140653712.
Phosphatidylcholine => (9Z,12Z,15Z)-Octadecatrienoic acid. Phosphatidylcholine + H2O <=> 1-Acyl-sn-glycero-3-phosphocholine + (9Z,12Z,15Z)-Octadecatrienoic acid (R07859, EC 3.1.1.4). Catalysed by secretory phospholipase A2: 140646895, PLA2G12A (140652359), PLA2G12B (140655890), PLA2G10 (140658885), PLA2G1B (140660025), PLA2G3 (140660029), PROCA1 (140660889), 140661598, 140661599, 140661628, 140661727; phospholipase B1, membrane-associated: PLB1 (140649900); cytosolic phospholipase A2: 140652926, 140652930; calcium-independent phospholipase A2: PLA2G6 (140655183).
